# Tryptophan metabolism - Methanobacterium lacus
KEGG pathway mel00380
Organism: Methanobacterium lacus (Prokaryotes > Archaea > Methanobacteriota > Methanobacterium)
Derived from the reference map by orthology, which does not show that the pathway is active here.
Class: Metabolism > Amino acid metabolism

[Reactions]
  2-Oxoadipate => Glutaryl-CoA. 2-Oxoadipate + CoA + NAD+ <=> Glutaryl-CoA + CO2 + NADH + H+ (R01933, EC 1.2.1.-). Catalysed by dihydrolipoyl dehydrogenase: Metbo_2051.
  Acetoacetyl-CoA => Acetyl-CoA. 2 Acetyl-CoA <=> CoA + Acetoacetyl-CoA (R00238, EC 2.3.1.9). Catalysed by acetyl-CoA C-acetyltransferase: Metbo_1377.
